Pathway: Terpenoid backbone biosynthesis - Hirundo rustica (Barn swallow)
KEGG pathway hrt00900
Organism: Hirundo rustica (Barn swallow) (Eukaryotes > Animals > Birds > Passeriformes)
Derived from the reference map by orthology, which does not show that the pathway is active here.
Class: Metabolism > Metabolism of terpenoids and polyketides

Terpenoids, also known as isoprenoids, are a large class of natural products consisting of isoprene (C5) units. There are two biosynthetic pathways, the mevalonate pathway and the non-mevalonate pathway or the MEP/DOXP pathway, for the terpenoid building blocks: isopentenyl diphosphate (IPP) and dimethylallyl diphosphate (DMAPP). The action of prenyltransferases then generates higher-order building blocks: geranyl diphosphate (GPP), farsenyl diphosphate (FPP), and geranylgeranyl diphosphate (GGPP), which are the precursors of monoterpenoids (C10), sesquiterpenoids (C15), and diterpenoids (C20), respectively. Condensation of these building blocks gives rise to the precursors of sterols (C30) and carotenoids (C40). The MEP/DOXP pathway is absent in higher animals and fungi, but in green plants the MEP/DOXP and mevalonate pathways co-exist in separate cellular compartments. The MEP/DOXP pathway, operating in the plastids, is responsible for the formation of essential oil monoterpenes and linalyl acetate, some sesquiterpenes, diterpenes, and carotenoids and phytol. The mevalonate pathway, operating in the cytosol, gives rise to triterpenes, sterols, and most sesquiterpenes.

C10-C20 isoprenoid biosynthesis, non-plant eukaryotes (module M00367, complete in this genome)
1. Dimethylallyl diphosphate + Isopentenyl diphosphate => Geranyl diphosphate. Dimethylallyl diphosphate + Isopentenyl diphosphate <=> Diphosphate + Geranyl diphosphate (R01658, EC 2.5.1.1). Catalysed by farnesyl diphosphate synthase: FDPS (120764272); geranylgeranyl diphosphate synthase, type III: GGPS1 (120749800).
2. Geranyl diphosphate + Isopentenyl diphosphate => trans,trans-Farnesyl diphosphate. Geranyl diphosphate + Isopentenyl diphosphate <=> Diphosphate + trans,trans-Farnesyl diphosphate (R02003, EC 2.5.1.10). Catalysed by farnesyl diphosphate synthase: FDPS; geranylgeranyl diphosphate synthase, type III: GGPS1.
3. trans,trans-Farnesyl diphosphate + Isopentenyl diphosphate => Geranylgeranyl diphosphate. trans,trans-Farnesyl diphosphate + Isopentenyl diphosphate <=> Diphosphate + Geranylgeranyl diphosphate (R02061, EC 2.5.1.29). Catalysed by geranylgeranyl diphosphate synthase, type III: GGPS1.

C5 isoprenoid biosynthesis, mevalonate pathway (module M00095, partly present)
1. Acetyl-CoA <=> Acetoacetyl-CoA. 2 Acetyl-CoA <=> CoA + Acetoacetyl-CoA (R00238, EC 2.3.1.9). Catalysed by acetyl-CoA C-acetyltransferase: ACAT2 (120750007), ACAT1 (120765537).
2. Acetoacetyl-CoA + Acetyl-CoA => (S)-3-Hydroxy-3-methylglutaryl-CoA. (S)-3-Hydroxy-3-methylglutaryl-CoA + CoA <=> Acetyl-CoA + H2O + Acetoacetyl-CoA (R01978, EC 2.3.3.10). Catalysed by hydroxymethylglutaryl-CoA synthase: HMGCS2 (120756416), HMGCS1 (120766002).
3. (S)-3-Hydroxy-3-methylglutaryl-CoA => (R)-Mevalonate. (R)-Mevalonate + CoA + 2 NADP+ <=> (S)-3-Hydroxy-3-methylglutaryl-CoA + 2 NADPH + 2 H+ (R02082, EC 1.1.1.34). Catalysed by hydroxymethylglutaryl-CoA reductase (NADPH): HMGCR (120765481).
4. (R)-Mevalonate => (R)-5-Phosphomevalonate. ATP + (R)-Mevalonate <=> ADP + (R)-5-Phosphomevalonate (R02245, EC 2.7.1.36). Catalysed by mevalonate kinase: MVK (120760704).
5. (R)-5-Phosphomevalonate => (R)-5-Diphosphomevalonate. Reaction R03245. No gene is listed for this step.
6. (R)-5-Diphosphomevalonate => Isopentenyl diphosphate. ATP + (R)-5-Diphosphomevalonate <=> ADP + Orthophosphate + Isopentenyl diphosphate + CO2 (R01121, EC 4.1.1.33). Catalysed by diphosphomevalonate decarboxylase: MVD (120757758).
7. Isopentenyl diphosphate <=> Dimethylallyl diphosphate (R01123, EC 5.3.3.2). Catalysed by isopentenyl-diphosphate Delta-isomerase: IDI1 (120750883).

Further reactions
trans,trans-Farnesyl diphosphate => ditrans,polycis-Polyprenyl diphosphate. trans,trans-Farnesyl diphosphate + n Isopentenyl diphosphate <=> ditrans,polycis-Polyprenyl diphosphate + n Diphosphate (R05556, EC 2.5.1.87). Catalysed by ditrans,polycis-polyprenyl diphosphate synthase: DHDDS (120763152); dehydrodolichyl diphosphate syntase complex subunit NUS1: NUS1 (120750799).
trans,trans-Farnesyl diphosphate => all-trans-Decaprenyl diphosphate. trans,trans-Farnesyl diphosphate + 7 Isopentenyl diphosphate <=> all-trans-Decaprenyl diphosphate + 7 Diphosphate (R09249, EC 2.5.1.91). Catalysed by decaprenyl-diphosphate synthase subunit 1: PDSS1 (120748877); decaprenyl-diphosphate synthase subunit 2: PDSS2 (120750690).
trans,trans-Farnesyl diphosphate => S-Farnesyl protein. trans,trans-Farnesyl diphosphate + Protein-cysteine <=> S-Farnesyl protein + Diphosphate (R09844, EC 2.5.1.58). Catalysed by protein farnesyltransferase subunit beta: FNTB (120753738); protein farnesyltransferase/geranylgeranyltransferase type-1 subunit alpha: FNTA (120765678).
S-Farnesyl protein => Protein C-terminal S-farnesyl-L-cysteine. S-Farnesyl protein + H2O <=> Protein C-terminal S-farnesyl-L-cysteine + Peptide (R09845, EC 3.4.24.84). Catalysed by STE24 endopeptidase: ZMPSTE24 (120763216).
Protein C-terminal S-farnesyl-L-cysteine => Protein C-terminal S-farnesyl-L-cysteine methyl ester. S-Adenosyl-L-methionine + Protein C-terminal S-farnesyl-L-cysteine <=> S-Adenosyl-L-homocysteine + Protein C-terminal S-farnesyl-L-cysteine methyl ester (R04496, EC 2.1.1.100). Catalysed by protein-S-isoprenylcysteine O-methyltransferase: ICMT (120762280).
Farnesylcysteine => 2-trans,6-trans-Farnesal. Farnesylcysteine + Oxygen + H2O <=> 2-trans,6-trans-Farnesal + L-Cysteine + Hydrogen peroxide (R09562, EC 1.8.3.5, 1.8.3.6). Catalysed by prenylcysteine oxidase / farnesylcysteine lyase: PCYOX1 (120763951), 120763952.

Modules complete in this genome
C10-C20 isoprenoid biosynthesis, non-plant eukaryotes (M00367)
